A KEGG organism pathway
Organism: Lactobacillus taiwanensis (Prokaryotes > Bacteria > Bacilli > Lactobacillus)
Derived from the reference map by orthology, which does not show that the pathway is active here.

[Reactions]
* Benzoyl phosphate => Benzoate. Benzoyl phosphate + H2O <=> Benzoate + Orthophosphate (R01421, EC 3.6.1.7). Catalysed by acylphosphatase: H1A07_07010.
* Gallate => 1,2,3-Trihydroxybenzene. Gallate <=> 1,2,3-Trihydroxybenzene + CO2 (R03247, EC 4.1.1.59). Catalysed by gallate decarboxylase subunit C: H1A07_04235.

The pathway described above: Aminobenzoate degradation - Lactobacillus taiwanensis
KEGG pathway lta00627
Class: Metabolism > Xenobiotics biodegradation and metabolism
